Oxidative phosphorylation in Streptomyces marianii

Class: Energy metabolism. Proteins placed by automatic annotation (unreviewed entries).

Member: cytochrome-c oxidase (EC 7.1.1.9). Genes: ctaD (FEF34_28975, A0A5R9EC98), ctaD (FEF34_30950, A0A5R9EDC9), ctaD (FEF34_03160, A0A5R9EK03)
  4 Fe(II)-[cytochrome c] + O2 + 8 H(+)(in) = 4 Fe(III)-[cytochrome c] + 2 H2O + 4 H(+)(out) [RHEA:11436]
